L-tryptophan biosynthesis in Leptospira alstonii serovar Pingchang str. 80-412

Class: Amino-acid biosynthesis. Proteins placed by automatic annotation (unreviewed entries).

Sub-pathway: L-tryptophan from chorismate
Step 1 of 5: anthranilate synthase (EC 4.1.3.27). Genes: trpE (LEP1GSC193_3183, T0FNR7)
  chorismate + L-glutamine = anthranilate + pyruvate + L-glutamate + H(+) [RHEA:21732]
Step 2 of 5: anthranilate phosphoribosyltransferase (EC 2.4.2.18). Genes: trpD (LEP1GSC193_0154, T0H051)
  N-(5-phospho-beta-D-ribosyl)anthranilate + diphosphate = 5-phospho-alpha-D-ribose 1-diphosphate + anthranilate [RHEA:11768]
Step 3 of 5: phosphoribosylanthranilate isomerase (EC 5.3.1.24). Genes: trpF (LEP1GSC193_2086, T0G0T7)
  N-(5-phospho-beta-D-ribosyl)anthranilate = 1-(2-carboxyphenylamino)-1-deoxy-D-ribulose 5-phosphate [RHEA:21540]
Step 4 of 5: indole-3-glycerol-phosphate synthase (EC 4.1.1.48). Genes: trpC (LEP1GSC193_3797, T0H500)
  1-(2-carboxyphenylamino)-1-deoxy-D-ribulose 5-phosphate + H(+) = (1S,2R)-1-C-(indol-3-yl)glycerol 3-phosphate + CO2 + H2O [RHEA:23476]
Step 5 of 5: tryptophan synthase (EC 4.2.1.20). Genes: trpB (LEP1GSC193_4051, T0FS18), trpA (LEP1GSC193_4052, T0G2P6)
  (1S,2R)-1-C-(indol-3-yl)glycerol 3-phosphate + L-serine = D-glyceraldehyde 3-phosphate + L-tryptophan + H2O [RHEA:10532]
